# Cstf1
Organism: Mus musculus (translated from human by orthology)
Evidence: text mining, prediction, high-throughput screens or automatic expansion of pathway diagrams; not curated as such by hand
Identifier: Q99LC2
Protein name: Cleavage stimulation factor subunit 1

Text-mined or predicted regulation:
- E2f4 (Transcription factor E2F4) regulates transcription of Cstf1 [HTRIdb, RegNetwork, TRED, DoRothEA confidence D; PMID 17531812]
- Hif1a (Hypoxia-inducible factor 1-alpha) regulates transcription of Cstf1 [HTRIdb, PAZAR, DoRothEA confidence D; PMID 19828020]
- Transcription factors without a cited paper, each regulates transcription of Cstf1: Cebpa, Ctcf, Ets1, Foxa1 [PAZAR, DoRothEA confidence D]; Cebpb, Elf1, Hnf4a, Hnf4g, Myc, Nr3c1, Nrf1, Sin3a, Srf, Yy1 [ENCODE-proximal]; E2f1 [ENCODE-proximal, PAZAR, DoRothEA confidence D]; Zbtb11 [ReMap, DoRothEA confidence D]